glysoja_027677 targets
Glycine soja, PlantRegMap

Method: promoter scan with the factor's binding motif, no further support

Genes with the motif in their promoter (533):
glysoja_000381 glysoja_000398 glysoja_000604 glysoja_000629 glysoja_000846 glysoja_000847 glysoja_000870 glysoja_000951 glysoja_000962 glysoja_001255 glysoja_001292 glysoja_001362 glysoja_001662 glysoja_001669 glysoja_001685 glysoja_001797 glysoja_001833 glysoja_001836 glysoja_002007 glysoja_002040 glysoja_002201 glysoja_002206 glysoja_002211 glysoja_002253 glysoja_002426
glysoja_003039 glysoja_003139 glysoja_003181 glysoja_003261 glysoja_003295 glysoja_003299 glysoja_003699 glysoja_003754 glysoja_004053 glysoja_004097 glysoja_004102 glysoja_004224 glysoja_004534 glysoja_004582 glysoja_004672 glysoja_004681 glysoja_004747 glysoja_004841 glysoja_004842 glysoja_004897 glysoja_004936 glysoja_004970 glysoja_005006 glysoja_005013 glysoja_005041
glysoja_005108 glysoja_005558 glysoja_005654 glysoja_005746 glysoja_006048 glysoja_006140 glysoja_006324 glysoja_006367 glysoja_006543 glysoja_006857 glysoja_007143 glysoja_007187 glysoja_007196 glysoja_007223 glysoja_007313 glysoja_007485 glysoja_007527 glysoja_007554 glysoja_007596 glysoja_007616 glysoja_007629 glysoja_007663 glysoja_007665 glysoja_007716 glysoja_007729
glysoja_007949 glysoja_008014 glysoja_008090 glysoja_008399 glysoja_008405 glysoja_008455 glysoja_008570 glysoja_008917 glysoja_008937 glysoja_009008 glysoja_009097 glysoja_009108 glysoja_009136 glysoja_009189 glysoja_009208 glysoja_009514 glysoja_009579 glysoja_009601 glysoja_009665 glysoja_009742 glysoja_009903 glysoja_010049 glysoja_010122 glysoja_010190 glysoja_010214
glysoja_010215 glysoja_010236 glysoja_010390 glysoja_010689 glysoja_010692 glysoja_010825 glysoja_010833 glysoja_010927 glysoja_011027 glysoja_011065 glysoja_011202 glysoja_011330 glysoja_011352 glysoja_011490 glysoja_011550 glysoja_011626 glysoja_011745 glysoja_011782 glysoja_011935 glysoja_011939 glysoja_011947 glysoja_012080 glysoja_012207 glysoja_012262 glysoja_012284
glysoja_012336 glysoja_012587 glysoja_012788 glysoja_012858 glysoja_012921 glysoja_012929 glysoja_012975 glysoja_013157 glysoja_013172 glysoja_013226 glysoja_013259 glysoja_013272 glysoja_013333 glysoja_013340 glysoja_013804 glysoja_013851 glysoja_014092 glysoja_014097 glysoja_014361 glysoja_014444 glysoja_014666 glysoja_014688 glysoja_014747 glysoja_014802 glysoja_014807
glysoja_014964 glysoja_014971 glysoja_014999 glysoja_015024 glysoja_015114 glysoja_015159 glysoja_015245 glysoja_015307 glysoja_015402 glysoja_015562 glysoja_015680 glysoja_015727 glysoja_015744 glysoja_015958 glysoja_016045 glysoja_016071 glysoja_016372 glysoja_016375 glysoja_016376 glysoja_016384 glysoja_016531 glysoja_016745 glysoja_016767 glysoja_016777 glysoja_016778
glysoja_017240 glysoja_017268 glysoja_017426 glysoja_017574 glysoja_017602 glysoja_017882 glysoja_017968 glysoja_018011 glysoja_018061 glysoja_018090 glysoja_018158 glysoja_018186 glysoja_018295 glysoja_018343 glysoja_018382 glysoja_018384 glysoja_018559 glysoja_018707 glysoja_018723 glysoja_018974 glysoja_019018 glysoja_019031 glysoja_019058 glysoja_019161 glysoja_019238
glysoja_019349 glysoja_019358 glysoja_019394 glysoja_019412 glysoja_019426 glysoja_019430 glysoja_019658 glysoja_019718 glysoja_019823 glysoja_020005 glysoja_020095 glysoja_020188 glysoja_020237 glysoja_020485 glysoja_020568 glysoja_020587 glysoja_020688 glysoja_020739 glysoja_020814 glysoja_020850 glysoja_020931 glysoja_020954 glysoja_020982 glysoja_021074 glysoja_021099
glysoja_021183 glysoja_021233 glysoja_021295 glysoja_021382 glysoja_021385 glysoja_021479 glysoja_021669 glysoja_021687 glysoja_021870 glysoja_021930 glysoja_021940 glysoja_022037 glysoja_022045 glysoja_022281 glysoja_022426 glysoja_022507 glysoja_022629 glysoja_022698 glysoja_022757 glysoja_022933 glysoja_022988 glysoja_023019 glysoja_023170 glysoja_023202 glysoja_023329
glysoja_023587 glysoja_023704 glysoja_023705 glysoja_023735 glysoja_023762 glysoja_023808 glysoja_023995 glysoja_024186 glysoja_024417 glysoja_024492 glysoja_024579 glysoja_024582 glysoja_024604 glysoja_024795 glysoja_024797 glysoja_024848 glysoja_024867 glysoja_024885 glysoja_024942 glysoja_024965 glysoja_024966 glysoja_025191 glysoja_025198 glysoja_025377 glysoja_025407
glysoja_025493 glysoja_025514 glysoja_025621 glysoja_025766 glysoja_025796 glysoja_025828 glysoja_025931 glysoja_025945 glysoja_025958 glysoja_026315 glysoja_026367 glysoja_026479 glysoja_026522 glysoja_026555 glysoja_026627 glysoja_026739 glysoja_026782 glysoja_026783 glysoja_026787 glysoja_026913 glysoja_027034 glysoja_027074 glysoja_027237 glysoja_027322 glysoja_027369
glysoja_027535 glysoja_027550 glysoja_027598 glysoja_027674 glysoja_027777 glysoja_027805 glysoja_028089 glysoja_028243 glysoja_028340 glysoja_028392 glysoja_028559 glysoja_028828 glysoja_028875 glysoja_028891 glysoja_029006 glysoja_029015 glysoja_029146 glysoja_029266 glysoja_029277 glysoja_029357 glysoja_029399 glysoja_029432 glysoja_029596 glysoja_029728 glysoja_029758
glysoja_029802 glysoja_029921 glysoja_030248 glysoja_030429 glysoja_030746 glysoja_030870 glysoja_030982 glysoja_031040 glysoja_031059 glysoja_031162 glysoja_031282 glysoja_031374 glysoja_031403 glysoja_031893 glysoja_031973 glysoja_032038 glysoja_032067 glysoja_032094 glysoja_032105 glysoja_032162 glysoja_032318 glysoja_032567 glysoja_032664 glysoja_032670 glysoja_032672
glysoja_032726 glysoja_032764 glysoja_032839 glysoja_032918 glysoja_033105 glysoja_033371 glysoja_033384 glysoja_033458 glysoja_033627 glysoja_033731 glysoja_033948 glysoja_034086 glysoja_034228 glysoja_034257 glysoja_034276 glysoja_034316 glysoja_034320 glysoja_034346 glysoja_034361 glysoja_034457 glysoja_034507 glysoja_034538 glysoja_034836 glysoja_035131 glysoja_035176
glysoja_035179 glysoja_035198 glysoja_035225 glysoja_035249 glysoja_035265 glysoja_035287 glysoja_035805 glysoja_035813 glysoja_035844 glysoja_035887 glysoja_035894 glysoja_036045 glysoja_036088 glysoja_036252 glysoja_036589 glysoja_036622 glysoja_036824 glysoja_036887 glysoja_036912 glysoja_037077 glysoja_037103 glysoja_037215 glysoja_037261 glysoja_037542 glysoja_037572
glysoja_037581 glysoja_037606 glysoja_037657 glysoja_037794 glysoja_037904 glysoja_038096 glysoja_038104 glysoja_038215 glysoja_038270 glysoja_038294 glysoja_038332 glysoja_038408 glysoja_038979 glysoja_039011 glysoja_039130 glysoja_039283 glysoja_039284 glysoja_039315 glysoja_039336 glysoja_039443 glysoja_039444 glysoja_039510 glysoja_039511 glysoja_039563 glysoja_039779
glysoja_039814 glysoja_039851 glysoja_040058 glysoja_040122 glysoja_040153 glysoja_040230 glysoja_040254 glysoja_040309 glysoja_040334 glysoja_040432 glysoja_040539 glysoja_040710 glysoja_040825 glysoja_040968 glysoja_040994 glysoja_041093 glysoja_041138 glysoja_041201 glysoja_041216 glysoja_041437 glysoja_041445 glysoja_041569 glysoja_042123 glysoja_042142 glysoja_042192
glysoja_042193 glysoja_042227 glysoja_042265 glysoja_042271 glysoja_042440 glysoja_042457 glysoja_042487 glysoja_042796 glysoja_042940 glysoja_043007 glysoja_043217 glysoja_043389 glysoja_043496 glysoja_043629 glysoja_043664 glysoja_043756 glysoja_043801 glysoja_043863 glysoja_043882 glysoja_043888 glysoja_044094 glysoja_044162 glysoja_044221 glysoja_044271 glysoja_044380
glysoja_044560 glysoja_044627 glysoja_044636 glysoja_044649 glysoja_045046 glysoja_045666 glysoja_045746 glysoja_045748 glysoja_045848 glysoja_045869 glysoja_046041 glysoja_046249 glysoja_046253 glysoja_046304 glysoja_046311 glysoja_046362 glysoja_046417 glysoja_046425 glysoja_046499 glysoja_046520 glysoja_046560 glysoja_046770 glysoja_046866 glysoja_046989 glysoja_046993
glysoja_047024 glysoja_047111 glysoja_047222 glysoja_047232 glysoja_047315 glysoja_047447 glysoja_047569 glysoja_047817 glysoja_048085 glysoja_048351 glysoja_048352 glysoja_048379 glysoja_048528 glysoja_048699 glysoja_048800 glysoja_048863 glysoja_048864 glysoja_048896 glysoja_048902 glysoja_049175 glysoja_049266 glysoja_049478 glysoja_049495 glysoja_049520 glysoja_049578
glysoja_049579 glysoja_049738 glysoja_049858 glysoja_049918 glysoja_049971 glysoja_050259 glysoja_050280 glysoja_050367
